Organism: Vitis vinifera
Source: GrapeCyc enzyme list, placed on PMN pathways by enzyme name (computationally predicted pathway/genome database)

Steps:
1. L-tyrosine + 2-oxoglutarate <=> 3-(4-hydroxyphenyl)pyruvate + L-glutamate (EC 2.6.1.1, 2.6.1.57, 2.6.1.5, 2.6.1.27)
   enzyme: tyrosine aminotransferase, encoded by Vitvi12g04064, Vitvi09g00444, Vitvi19g00186, Vitvi04g00367, Vitvi16g00853, Vitvi12g00270, Vitvi12g00272, Vitvi01g00672, Vitvi12g02300
   enzyme: aromatic-amino-acid transaminase, encoded by Vitvi04g04297, Vitvi04g01056
2. 3-(4-hydroxyphenyl)pyruvate + dioxygen => CO2 + homogentisate (EC 1.13.11.27)
   enzyme: 4-hydroxyphenylpyruvate dioxygenase, encoded by Vitvi02g00763, Vitvi12g00071
3. dioxygen + homogentisate => H+ + 4-maleyl-acetoacetate (EC 1.13.11.5)
   enzyme: homogentisate oxygenase, encoded by Vitvi19g00150
4. 4-maleyl-acetoacetate => 4-fumaryl-acetoacetate (EC 5.2.1.2)
   no enzyme is linked to this step in the database
5. 4-fumaryl-acetoacetate + H2O => fumarate + acetoacetate + H+ (EC 3.7.1.2)
   enzyme: fumarylacetoacetate hydrolase, encoded by Vitvi10g00177, Vitvi10g04077

Genes (16): Vitvi12g04064, Vitvi09g00444, Vitvi19g00186, Vitvi04g00367, Vitvi16g00853, Vitvi04g04297, Vitvi04g01056, Vitvi12g00270, Vitvi12g00272, Vitvi01g00672, Vitvi12g02300, Vitvi02g00763, Vitvi12g00071, Vitvi19g00150, Vitvi10g00177, Vitvi10g04077

This is the pathway L-tyrosine degradation I

Identifier: TYRFUMCAT-PWY
Synonyms: tyrosine fumarate catabolism
Pathway class: L-tyrosine Degradation
Evidence in the reference record: computational

Summary (from the reference record of this pathway):
This pathway of L-tyrosine degradation has been characterized in mammals, some bacteria, and the fungi Aspergillus nidulans and Aspergillus fumigatus [PMID 9734339, 7568087, 15262943, 19028908] and reviewed in [PMID 15581571] and [PMID 11567547]. L-Phenylalanine degradation shares this pathway after its initial hydroxylation to L-tyrosine (see MetaCyc pathway L-phenylalanine degradation I (aerobic)). Aspergillus nidulans also degrades phenylacetate via 2-hydroxyphenylacetate to homogentisate using this pathway [PMID 7673153]. The pathway ends in intermediates of central metabolism, as indicated by the pathway links. Deficiencies of enzymes in this pathway have been associated with several human genetic disorders (as indicated in the comments for the individual enzymes in this pathway). Homogentisate is a central intermediate. In addition to being further catabolized, it can also be a biosynthetic precursor for melanins (in [PMID 8071207]), and is used by higher plants in the biosynthesis of plastoquinone and tocopherols (in [PMID 15157070] and reviewed in [PMID 15581571]) (see MetaCyc pathways plastoquinol-9 biosynthesis I and vitamin E biosynthesis (tocopherols)).

This pathway does not occur in Escherichia coli and Salmonella, which cannot utilize L-tyrosine as a carbon and energy source (McFall, E. and Newman E. G. in [Neidhardt87]). The pathway is also lacking in the yeast Saccharomyces cerevisiae which uses a limited number of carbon sources for growth, but can use most amino acids as sole nitrogen source (in [PMID 15933030]) (see MetaCyc pathways L-phenylalanine degradation II (anaerobic) and L-phenylalanine degradation III).

A variation of this pathway has been reported in some Gram positive bacteria that can degrade L-tyrosine via 2,5-dihydroxyphenylacetate (homoprotocatechuate), rather than homogentisate, to pyruvate and succinate [PMID 931949, 20216]. Another variation has been shown in the gram positive bacterium Nocardia sp. 239 which can degrade L-tyrosine to homogentisate via p-hydroxyphenylpyruvate, p-hydroxyphenylacetaldehyde, and p-hydroxyphenylacetate. D- and L-phenylalanine were similarly degraded by this organism via the corresponding non-hydroxylated compounds [deBoer88a]. There is also evidence that the yeast Yarrowia lipolytica can degrade tyrosine to homogentisate through these intermediates [PMID 11472920]. Among the archaea, however, there is little information regarding aromatic amino acid degradation, even in the well studied hyperthermophile Pyrococcus furiosus (in [PMID 15803651]), although a preliminary pathway has been proposed [PMID 8206994].
